EMBL GEMs Nocardia harenae NBRC 108248: Vitamins and Cofactor Biosynthesis
Organism: Nocardia harenae NBRC 108248
6 reactions and 4 genes.
The model file names no subsystems; reactions are grouped by the subsystem or pathway that their identifiers have in BiGG, VMH, KEGG or MetaCyc, so a group may be only a fragment of its pathway.

1. Acyl Carrier Protein Synthase, EC 3.6.1.-
   CoA + H2O → 2 H+ + Pantetheine 4'-phosphate + Adenosine 3',5'-bisphosphate  (cytosol)
   Genes: WP_084505187.1

2. Hydroxymethylpyrimidine kinase (CTP)
   4-Amino-5-hydroxymethyl-2-methylpyrimidine + CTP → 4-Amino-2-methyl-5-phosphomethylpyrimidine + CDP + H+  (cytosol)
   Genes: WP_067653971.1

3. Hydroxymethylpyrimidine kinase (UTP)
   4-Amino-5-hydroxymethyl-2-methylpyrimidine + UTP → 4-Amino-2-methyl-5-phosphomethylpyrimidine + H+ + UDP  (cytosol)
   Genes: WP_067653971.1

4. Hydroxymethylpyrimidine kinase (GTP)
   4-Amino-5-hydroxymethyl-2-methylpyrimidine + GTP → 4-Amino-2-methyl-5-phosphomethylpyrimidine + GDP + H+  (cytosol)
   Genes: WP_067653971.1

5. 2C-methyl-D-erythritol 2,4 cyclodiphosphate dehydratase
   2-C-methyl-D-erythritol 2,4-cyclodiphosphate + H+ + Ferredoxin (reduced form 4:2) → 1-hydroxy-2-methyl-2-(E)-butenyl 4-diphosphate + H2O + Ferredoxin (oxidized form 4:2)  (cytosol)
   Genes: WP_067658984.1

6. Phosphopantothenate-cysteine ligase, EC 6.3.2.5
   D-4'-Phosphopantothenate + CTP + L-Cysteine → N-((R)-4-Phosphopantothenoyl)-L-cysteine + CDP + H+ + Phosphate  (cytosol)
   Genes: WP_067657012.1

Genes: WP_084505187.1, WP_067653971.1, WP_067658984.1, WP_067657012.1